Organism: Roseofilum reptotaenium AO1-A. Proteins placed by automatic annotation (unreviewed entries).

Sub-pathway: cob(II)yrinate a,c-diamide from sirohydrochlorin (anaerobic route)
Step 6 of 10: cobalt-precorrin-5B (C(1))-methyltransferase (EC 2.1.1.195). Genes: cbiD (BI308_07215, A0A1L9QU11)
  Co-precorrin-5B + S-adenosyl-L-methionine = Co-precorrin-6A + S-adenosyl-L-homocysteine [RHEA:26285]
Step 10 of 10: cobyrinate a,c-diamide synthase (glutamine-hydrolyzing) (EC 6.3.5.11). Genes: cbiA (BI308_02880, A0A1L9QWK8)
  cob(II)yrinate + 2 L-glutamine + 2 ATP + 2 H2O = cob(II)yrinate a,c diamide + 2 L-glutamate + 2 ADP + 2 phosphate + 2 H(+) [RHEA:26289]

Sub-pathway: adenosylcobalamin from cob(II)yrinate a,c-diamide
Step 5 of 7: adenosylcobinamide-phosphate guanylyltransferase (EC 2.7.7.62); adenosylcobinamide kinase (EC 2.7.1.156). Genes: BI308_01480 (A0A1L9QX63)
  adenosylcob(III)inamide phosphate + GTP + H(+) = adenosylcob(III)inamide-GDP + diphosphate [RHEA:22712]
  adenosylcob(III)inamide + GTP = adenosylcob(III)inamide phosphate + GDP + H(+) [RHEA:15765]
  adenosylcob(III)inamide + ATP = adenosylcob(III)inamide phosphate + ADP + H(+) [RHEA:15769]
Step 7 of 7: adenosylcobinamide-GDP ribazoletransferase (EC 2.7.8.26). Genes: cobS (BI308_01825, A0A1L9QX80)
  alpha-ribazole 5'-phosphate + adenosylcob(III)inamide-GDP = adenosylcob(III)alamin 5'-phosphate + GMP + H(+) [RHEA:23560]
  alpha-ribazole + adenosylcob(III)inamide-GDP = adenosylcob(III)alamin + GMP + H(+) [RHEA:16049]

Not placed at a step:
Member: threonine-phosphate decarboxylase (EC 4.1.1.81). Genes: BI308_17085 (A0A1L9QNP2)
  O-phospho-L-threonine + H(+) = (R)-1-aminopropan-2-yl phosphate + CO2 [RHEA:11492]
Member: tRNA (guanine(46)-N(7))-methyltransferase (EC 2.1.1.33). Genes: BI308_02710 (A0A1L9QWD2)
  guanosine(46) in tRNA + S-adenosyl-L-methionine = N(7)-methylguanosine(46) in tRNA + S-adenosyl-L-homocysteine [RHEA:42708]
Other members. Genes: cbiN (BI308_23825, A0A1L9QK80), cbiM (BI308_23820, A0A1L9QK84), BI308_23945 (A0A1L9QKC9), BI308_19105 (A0A1L9QMU2), BI308_09870 (A0A1L9QT27), BI308_09865 (A0A1L9QT39), BI308_02620 (A0A1L9QW98), cobD (BI308_02035, A0A1L9QXD6), cobQ (BI308_02355, A0A1L9QXF4), BI308_02145 (A0A1L9QXH4), BI308_02480 (A0A1L9QXK9)

Pathway: adenosylcobalamin biosynthesis (cofactor biosynthesis) in Roseofilum reptotaenium AO1-A.
